Organism: Tessaracoccus oleiagri. Proteins placed by automatic annotation (unreviewed entries).

Sub-pathway: (S)-dihydroorotate from bicarbonate
Step 1 of 3: carbamoyl-phosphate synthase (glutamine-hydrolyzing) (EC 6.3.5.5); glutaminase (EC 3.5.1.2). Genes: carA (SAMN04488242_2534, A0A1G9MC81)
  hydrogencarbonate + L-glutamine + 2 ATP + H2O = carbamoyl phosphate + L-glutamate + 2 ADP + phosphate + 2 H(+) [RHEA:18633]
  L-glutamine + H2O = L-glutamate + NH4(+) [RHEA:15889]
Step 1 of 3: carbamoyl-phosphate synthase (glutamine-hydrolyzing) (EC 6.3.5.5); carbamoyl-phosphate synthase (ammonia) (EC 6.3.4.16). Genes: carB (SAMN04488242_2535, A0A1G9MC05)
  hydrogencarbonate + L-glutamine + 2 ATP + H2O = carbamoyl phosphate + L-glutamate + 2 ADP + phosphate + 2 H(+) [RHEA:18633]
  hydrogencarbonate + NH4(+) + 2 ATP = carbamoyl phosphate + 2 ADP + phosphate + 2 H(+) [RHEA:18029]
Step 2 of 3: aspartate carbamoyltransferase (EC 2.1.3.2). Genes: pyrB (SAMN04488242_1169, A0A1G9JCL4)
  carbamoyl phosphate + L-aspartate = N-carbamoyl-L-aspartate + phosphate + H(+) [RHEA:20013]
Step 3 of 3: dihydroorotase (EC 3.5.2.3). Genes: pyrC (SAMN04488242_1170, A0A1G9JC19)
  (S)-dihydroorotate + H2O = N-carbamoyl-L-aspartate + H(+) [RHEA:24296]

Sub-pathway: orotate from (S)-dihydroorotate (quinone route)
Step 1 of 1: dihydroorotate dehydrogenase (quinone) (EC 1.3.5.2). Genes: pyrD (SAMN04488242_2536, A0A1G9MBZ5)
  (S)-dihydroorotate + a quinone = orotate + a quinol [RHEA:30187]

Sub-pathway: UMP from orotate
Step 1 of 2: orotate phosphoribosyltransferase (EC 2.4.2.10). Genes: pyrE (SAMN04488242_0897, A0A1G9IEN3)
  orotidine 5'-phosphate + diphosphate = orotate + 5-phospho-alpha-D-ribose 1-diphosphate [RHEA:10380]
Step 2 of 2: orotidine-5'-phosphate decarboxylase (EC 4.1.1.23). Genes: SAMN04488242_2537 (A0A1G9MCE8)
  orotidine 5'-phosphate + H(+) = UMP + CO2 [RHEA:11596]

Not placed at a step:
Other members. Genes: SAMN04488242_1576 (A0A1G9K1T1)

Pathway: UMP biosynthesis via de novo pathway (pyrimidine metabolism) in Tessaracoccus oleiagri.
